Clusters of the STRING functional association network
Organism: Streptoalloteichus hindustanus
Each line gives the genes, then the name.

potA (Spermidine/putrescine transport system ATP-binding protein); SHG09400.1 (Spermidine/putrescine transport system substrate-binding protein); SHG09428.1 (Spermidine/putrescine transport system permease protein); SHG09453.1 (Spermidine/putrescine transport system permease protein/putrescine tra); SHG33041.1 (Thiamine transport system substrate-binding protein); SHG33072.1 (Thiamine transport system permease protein); SHG33100.1 (Thiamine transport system ATP-binding protein) -> Mixed, incl. Polyamine transport, and Vitamin transport
SHF37693.1 (2-aminoethylphosphonate transport system permease protein); SHF37730.1 (2-aminoethylphosphonate transport system permease protein); SHF37760.1 (2-aminoethylphosphonate transport system ATP-binding protein); SHF37788.1 (2-aminoethylphosphonate transport system substrate-binding protein); SHF37819.1 (Phosphonatase-like hydrolase); SHF37846.1 (FAD dependent oxidoreductase TIGR03364) -> Mixed, incl. TOBE domain, and ATPase-coupled inorganic anion transmembrane transporter activity
SHE76233.1 (Uncharacterized membrane protein YjjP, DUF1212 family); SHE74821.1 (Iron complex transport system permease protein); SHE74854.1 (Iron complex transport system permease protein); SHE74889.1 (Iron complex transport system ATP-binding protein); SHE94077.1 (Iron complex transport system substrate-binding protein); SHF31505.1 (Iron complex transport system substrate-binding protein); SHF31540.1 (Iron complex transport system permease protein); SHF31572.1 (Iron complex transport system ATP-binding protein); SHF31606.1 (Prevent-host-death family protein); SHF31640.1 (Death on curing protein); SHF27394.1 (Iron complex transport system substrate-binding protein); SHF27475.1 (Iron complex transport system substrate-binding protein); SHF44157.1 (Radical SAM-linked protein); SHF44199.1 (Radical SAM family uncharacterized protein); SHF45601.1 (Hypothetical protein); SHF58282.1 (Iron complex transport system ATP-binding protein); SHF58304.1 (Iron complex transport system permease protein); SHF58334.1 (Iron complex transport system permease protein); SHF58360.1 (Iron complex transport system substrate-binding protein); SHF65132.1 (Hypothetical protein); SHF91960.1 (Iron complex transport system permease protein); SHF91986.1 (Iron complex transport system permease protein); SHF92014.1 (Iron complex transport system substrate-binding protein); SHG02554.1 (Iron complex transport system substrate-binding protein); SHG07046.1 (Iron complex transport system substrate-binding protein); SHG43018.1 (Iron complex transport system substrate-binding protein); SHG43045.1 (Iron complex transport system permease protein); SHG43074.1 (Iron complex transport system permease protein); SHG43103.1 (Iron complex transport system ATP-binding protein); SHG44589.1 (Hypothetical protein); SHG43133.1 (Enterochelin esterase); SHG68873.1 (Iron complex transport system permease protein); SHG68907.1 (Iron complex transport system ATP-binding protein); SHG68940.1 (Iron complex transport system substrate-binding protein); SHG69293.1 (Hypothetical protein); SHG69324.1 (Hypothetical protein); SHG69353.1 (2-polyprenyl-6-methoxyphenol hydroxylase); SHG92048.1 (Hypothetical protein); SHG92079.1 (Reduced coenzyme F420:NADP oxidoreductase); SHG92113.1 (Protein of unknown function); SHG92146.1 (Hypothetical protein); SHG92184.1 (Predicted arabinose efflux permease, MFS family); SHG92223.1 (Transcriptional regulator, MerR family); SHG96778.1 (SnoaL-like domain-containing protein) -> Mixed, incl. ABC transporter, permease protein, BtuC-like, and Periplasmic binding protein
SHE74821.1 (Iron complex transport system permease protein); SHE74854.1 (Iron complex transport system permease protein); SHE74889.1 (Iron complex transport system ATP-binding protein); SHE94077.1 (Iron complex transport system substrate-binding protein); SHF31505.1 (Iron complex transport system substrate-binding protein); SHF31540.1 (Iron complex transport system permease protein); SHF31572.1 (Iron complex transport system ATP-binding protein); SHF27394.1 (Iron complex transport system substrate-binding protein); SHF27475.1 (Iron complex transport system substrate-binding protein); SHF58282.1 (Iron complex transport system ATP-binding protein); SHF58304.1 (Iron complex transport system permease protein); SHF58334.1 (Iron complex transport system permease protein); SHF58360.1 (Iron complex transport system substrate-binding protein); SHF65132.1 (Hypothetical protein); SHF91960.1 (Iron complex transport system permease protein); SHF91986.1 (Iron complex transport system permease protein); SHF92014.1 (Iron complex transport system substrate-binding protein); SHG02554.1 (Iron complex transport system substrate-binding protein); SHG07046.1 (Iron complex transport system substrate-binding protein); SHG43018.1 (Iron complex transport system substrate-binding protein); SHG43045.1 (Iron complex transport system permease protein); SHG43074.1 (Iron complex transport system permease protein); SHG43103.1 (Iron complex transport system ATP-binding protein); SHG43133.1 (Enterochelin esterase); SHG68873.1 (Iron complex transport system permease protein); SHG68907.1 (Iron complex transport system ATP-binding protein); SHG68940.1 (Iron complex transport system substrate-binding protein); SHG69293.1 (Hypothetical protein); SHG69324.1 (Hypothetical protein); SHG69353.1 (2-polyprenyl-6-methoxyphenol hydroxylase) -> ABC transporter, permease protein, BtuC-like, and Periplasmic binding protein
SHE74821.1 (Iron complex transport system permease protein); SHE74854.1 (Iron complex transport system permease protein); SHE74889.1 (Iron complex transport system ATP-binding protein); SHE94077.1 (Iron complex transport system substrate-binding protein); SHF31505.1 (Iron complex transport system substrate-binding protein); SHF31540.1 (Iron complex transport system permease protein); SHF31572.1 (Iron complex transport system ATP-binding protein); SHF27394.1 (Iron complex transport system substrate-binding protein); SHF58282.1 (Iron complex transport system ATP-binding protein); SHF58304.1 (Iron complex transport system permease protein); SHF58334.1 (Iron complex transport system permease protein); SHF58360.1 (Iron complex transport system substrate-binding protein); SHF91960.1 (Iron complex transport system permease protein); SHF91986.1 (Iron complex transport system permease protein); SHF92014.1 (Iron complex transport system substrate-binding protein); SHG02554.1 (Iron complex transport system substrate-binding protein); SHG07046.1 (Iron complex transport system substrate-binding protein); SHG43018.1 (Iron complex transport system substrate-binding protein); SHG43045.1 (Iron complex transport system permease protein); SHG43074.1 (Iron complex transport system permease protein); SHG43103.1 (Iron complex transport system ATP-binding protein); SHG43133.1 (Enterochelin esterase); SHG68873.1 (Iron complex transport system permease protein); SHG68907.1 (Iron complex transport system ATP-binding protein); SHG68940.1 (Iron complex transport system substrate-binding protein) -> ABC transporter, permease protein, BtuC-like, and Periplasmic binding protein
SHE74821.1 (Iron complex transport system permease protein); SHE74854.1 (Iron complex transport system permease protein); SHE74889.1 (Iron complex transport system ATP-binding protein); SHE94077.1 (Iron complex transport system substrate-binding protein); SHF31505.1 (Iron complex transport system substrate-binding protein); SHF31540.1 (Iron complex transport system permease protein); SHF31572.1 (Iron complex transport system ATP-binding protein); SHF27394.1 (Iron complex transport system substrate-binding protein); SHF58282.1 (Iron complex transport system ATP-binding protein); SHF58304.1 (Iron complex transport system permease protein); SHF58334.1 (Iron complex transport system permease protein); SHF58360.1 (Iron complex transport system substrate-binding protein); SHF91960.1 (Iron complex transport system permease protein); SHF91986.1 (Iron complex transport system permease protein); SHF92014.1 (Iron complex transport system substrate-binding protein); SHG07046.1 (Iron complex transport system substrate-binding protein); SHG68873.1 (Iron complex transport system permease protein); SHG68907.1 (Iron complex transport system ATP-binding protein); SHG68940.1 (Iron complex transport system substrate-binding protein) -> ABC transporter, permease protein, BtuC-like, and Periplasmic binding protein
SHE74821.1 (Iron complex transport system permease protein); SHE74854.1 (Iron complex transport system permease protein); SHE74889.1 (Iron complex transport system ATP-binding protein); SHE94077.1 (Iron complex transport system substrate-binding protein); SHF31505.1 (Iron complex transport system substrate-binding protein); SHF31540.1 (Iron complex transport system permease protein); SHF31572.1 (Iron complex transport system ATP-binding protein); SHF27394.1 (Iron complex transport system substrate-binding protein); SHF91960.1 (Iron complex transport system permease protein); SHF91986.1 (Iron complex transport system permease protein); SHF92014.1 (Iron complex transport system substrate-binding protein); SHG68873.1 (Iron complex transport system permease protein); SHG68907.1 (Iron complex transport system ATP-binding protein); SHG68940.1 (Iron complex transport system substrate-binding protein) -> FecCD transport family, and Periplasmic binding protein
SHE74821.1 (Iron complex transport system permease protein); SHE74854.1 (Iron complex transport system permease protein); SHE74889.1 (Iron complex transport system ATP-binding protein); SHE94077.1 (Iron complex transport system substrate-binding protein); SHF27394.1 (Iron complex transport system substrate-binding protein) -> FecCD transport family, and Periplasmic binding protein
SHF31505.1 (Iron complex transport system substrate-binding protein); SHF31540.1 (Iron complex transport system permease protein); SHF31572.1 (Iron complex transport system ATP-binding protein); SHG68873.1 (Iron complex transport system permease protein); SHG68907.1 (Iron complex transport system ATP-binding protein); SHG68940.1 (Iron complex transport system substrate-binding protein) -> FecCD transport family, and Periplasmic binding protein
SHF58282.1 (Iron complex transport system ATP-binding protein); SHF58304.1 (Iron complex transport system permease protein); SHF58334.1 (Iron complex transport system permease protein); SHF58360.1 (Iron complex transport system substrate-binding protein); SHG07046.1 (Iron complex transport system substrate-binding protein) -> ABC 3 transport family, and Periplasmic binding protein
SHG43018.1 (Iron complex transport system substrate-binding protein); SHG43045.1 (Iron complex transport system permease protein); SHG43074.1 (Iron complex transport system permease protein); SHG43103.1 (Iron complex transport system ATP-binding protein); SHG43133.1 (Enterochelin esterase) -> Enterochelin esterase, N-terminal, and FecCD transport family
SHE76233.1 (Uncharacterized membrane protein YjjP, DUF1212 family); SHF44157.1 (Radical SAM-linked protein); SHF44199.1 (Radical SAM family uncharacterized protein); SHF45601.1 (Hypothetical protein); SHG44589.1 (Hypothetical protein); SHG92048.1 (Hypothetical protein); SHG92079.1 (Reduced coenzyme F420:NADP oxidoreductase); SHG92113.1 (Protein of unknown function); SHG92146.1 (Hypothetical protein); SHG92184.1 (Predicted arabinose efflux permease, MFS family); SHG92223.1 (Transcriptional regulator, MerR family); SHG96778.1 (SnoaL-like domain-containing protein) -> Mostly uncharacterized, incl. Vesicle membrane, and DNA-methyltransferase activity
SHG92079.1 (Reduced coenzyme F420:NADP oxidoreductase); SHG92113.1 (Protein of unknown function); SHG92146.1 (Hypothetical protein); SHG92184.1 (Predicted arabinose efflux permease, MFS family); SHG92223.1 (Transcriptional regulator, MerR family) -> Mixed, incl. Vesicle membrane, and DNA-methyltransferase activity
SHE79812.1 (Uncharacterized membrane protein YccF, DUF307 family); SHE79851.1 (Hypothetical protein); SHE79891.1 (Manganese transport protein); SHE52866.1 (Nickel uptake regulator, Fur family); SHE52901.1 (Hypothetical protein); SHE52998.1 (Asparaginase); SHE56275.1 (GTPase, G3E family); SHE56342.1 (tRNA G18 (ribose-2'-O)-methylase SpoU); SHE56369.1 (Protein of Unknown function); SHE56461.1 (Hypothetical protein); SHE57409.1 (AAA ATPase domain-containing protein); SHE66839.1 (Ferritin); SHE71485.1 (Starvation-inducible DNA-binding protein); SHE75865.1 (Zinc/manganese transport system permease protein); SHE75893.1 (Zinc/manganese transport system ATP-binding protein); SHE75925.1 (Zinc/manganese transport system substrate-binding protein); SHE96396.1 (ATP-dependent Clp protease adaptor protein ClpS); SHE96425.1 (Protein of unknown function); SHF09339.1 (Heme oxygenase); SHF38002.1 (Iron (metal) dependent repressor, DtxR family); SHF41862.1 (Hypothetical protein); SHF41943.1 (Transcriptional regulator, ArsR family); SHF41972.1 (Zinc uptake regulator, Fur family); SHF81388.1 (PPOX class probable F420-dependent enzyme); SHG02090.1 (MOSC domain-containing protein YiiM); SHG62177.1 (Erythromycin esterase homolog); SHG86800.1 (Ferritin); SHH03984.1 (Hypothetical protein); SHH10387.1 (Predicted phosphoribosyltransferase); SHH10415.1 (Dienelactone hydrolase family protein); SHH10449.1 (LVIVD repeat-containing protein); SHH10475.1 (Uncharacterized conserved protein, DUF305 family); SHH10503.1 (Hypothetical protein); SHH10531.1 (Fe2+ or Zn2+ uptake regulation protein); SHH10563.1 (Ferrochelatase) -> Mixed, incl. Ferritin-like, and Ferric-uptake regulator
SHE79812.1 (Uncharacterized membrane protein YccF, DUF307 family); SHE79851.1 (Hypothetical protein); SHE79891.1 (Manganese transport protein); SHE52866.1 (Nickel uptake regulator, Fur family); SHE52901.1 (Hypothetical protein); SHE52998.1 (Asparaginase); SHE56275.1 (GTPase, G3E family); SHE56342.1 (tRNA G18 (ribose-2'-O)-methylase SpoU); SHE56369.1 (Protein of Unknown function); SHE56461.1 (Hypothetical protein); SHE57409.1 (AAA ATPase domain-containing protein); SHE75865.1 (Zinc/manganese transport system permease protein); SHE75893.1 (Zinc/manganese transport system ATP-binding protein); SHE75925.1 (Zinc/manganese transport system substrate-binding protein); SHF38002.1 (Iron (metal) dependent repressor, DtxR family); SHF41862.1 (Hypothetical protein); SHF41943.1 (Transcriptional regulator, ArsR family); SHF41972.1 (Zinc uptake regulator, Fur family); SHG02090.1 (MOSC domain-containing protein YiiM); SHH03984.1 (Hypothetical protein) -> Mostly uncharacterized, incl. Ferric-uptake regulator, and ABC 3 transport family
SHE79812.1 (Uncharacterized membrane protein YccF, DUF307 family); SHE79851.1 (Hypothetical protein); SHE79891.1 (Manganese transport protein); SHE57409.1 (AAA ATPase domain-containing protein); SHE75865.1 (Zinc/manganese transport system permease protein); SHE75893.1 (Zinc/manganese transport system ATP-binding protein); SHE75925.1 (Zinc/manganese transport system substrate-binding protein); SHF38002.1 (Iron (metal) dependent repressor, DtxR family); SHF41862.1 (Hypothetical protein); SHF41943.1 (Transcriptional regulator, ArsR family); SHF41972.1 (Zinc uptake regulator, Fur family) -> Mostly uncharacterized, incl. ABC 3 transport family, and Cytochrome c-like domain
SHE57409.1 (AAA ATPase domain-containing protein); SHE75865.1 (Zinc/manganese transport system permease protein); SHE75893.1 (Zinc/manganese transport system ATP-binding protein); SHE75925.1 (Zinc/manganese transport system substrate-binding protein); SHF41862.1 (Hypothetical protein) -> Mixed, incl. ABC 3 transport family, and Cytochrome c-like domain
SHE58035.1 (Peptidylprolyl isomerase/FKBP-type peptidyl-prolyl cis-trans isomerase); SHE64097.1 (Peptidyl-prolyl cis-trans isomerase A (cyclophilin A)); SHF01678.1 (Ca2+-binding protein, EF-hand superfamily); SHF03127.1 (DNA-binding transcriptional activator of the SARP family); SHF27045.1 (Hypothetical protein); SHF81842.1 (Ca2+-binding protein, EF-hand superfamily); SHF94355.1 (DinB superfamily protein); SHG15882.1 (Molecular chaperone HtpG); SHG02441.1 (Protein of unknown function); SHG27673.1 (EF hand) -> Mixed, incl. EF-hand domain, and Peptidyl-proline modification
SHE58035.1 (Peptidylprolyl isomerase/FKBP-type peptidyl-prolyl cis-trans isomerase); SHE64097.1 (Peptidyl-prolyl cis-trans isomerase A (cyclophilin A)); SHF81842.1 (Ca2+-binding protein, EF-hand superfamily); SHG15882.1 (Molecular chaperone HtpG); SHG02441.1 (Protein of unknown function) -> Peptidyl-proline modification, and EF-hand domain
SHE52866.1 (Nickel uptake regulator, Fur family); SHE52901.1 (Hypothetical protein); SHE52998.1 (Asparaginase); SHG02090.1 (MOSC domain-containing protein YiiM); SHH03984.1 (Hypothetical protein) -> Mixed, incl. Aminomethyltransferase folate-binding domain, and MOSC domain
SHE66839.1 (Ferritin); SHE71485.1 (Starvation-inducible DNA-binding protein); SHE96396.1 (ATP-dependent Clp protease adaptor protein ClpS); SHE96425.1 (Protein of unknown function); SHF09339.1 (Heme oxygenase); SHF81388.1 (PPOX class probable F420-dependent enzyme); SHG62177.1 (Erythromycin esterase homolog); SHG86800.1 (Ferritin); SHH10387.1 (Predicted phosphoribosyltransferase); SHH10415.1 (Dienelactone hydrolase family protein); SHH10449.1 (LVIVD repeat-containing protein); SHH10475.1 (Uncharacterized conserved protein, DUF305 family); SHH10503.1 (Hypothetical protein); SHH10531.1 (Fe2+ or Zn2+ uptake regulation protein); SHH10563.1 (Ferrochelatase) -> Mixed, incl. Ferritin-like domain, and Cell surface
SHH10449.1 (LVIVD repeat-containing protein); SHH10475.1 (Uncharacterized conserved protein, DUF305 family); SHH10503.1 (Hypothetical protein); SHH10531.1 (Fe2+ or Zn2+ uptake regulation protein); SHH10563.1 (Ferrochelatase) -> Mixed, incl. Ferrochelatase, and Domain of unknown function (DUF305)
SHE66839.1 (Ferritin); SHE71485.1 (Starvation-inducible DNA-binding protein); SHE96396.1 (ATP-dependent Clp protease adaptor protein ClpS); SHE96425.1 (Protein of unknown function); SHF09339.1 (Heme oxygenase); SHF81388.1 (PPOX class probable F420-dependent enzyme); SHG86800.1 (Ferritin) -> Mixed, incl. Ferritin-like domain, and Adaptor protein ClpS, core
SHE76809.1 (Transcriptional regulator, GntR family); SHE57723.1 (Transcriptional regulator, HxlR family); SHE57757.1 (NADPH:quinone reductase); SHE61883.1 (Transcriptional regulator, HxlR family); SHE61916.1 (Predicted arabinose efflux permease, MFS family); SHE61954.1 (Predicted ATPase); SHE66875.1 (Uncharacterized protein YcsI, UPF0317 family); SHE67334.1 (DNA-binding transcriptional regulator, IclR family); SHE96483.1 (Transcriptional regulator, HxlR family); SHE99205.1 (Transcriptional regulator, IclR family); SHF12648.1 (DNA-binding transcriptional regulator, GntR family); SHF32761.1 (Transcriptional regulator, GntR family); SHF36430.1 (Transcriptional regulator, GntR family); SHF36459.1 (Pyrrolidone-carboxylate peptidase (N-terminal pyroglutamyl peptidase)); SHF36496.1 (Mn2+ and Fe2+ transporters of the NRAMP family); pxpA (UPF0271 protein); SHF36557.1 (Sensor histidine kinase inhibitor, KipI family); SHF36599.1 (Biotin-dependent carboxylase uncharacterized domain-containing protein); SHF39567.1 (DNA-binding transcriptional regulator, GntR family); SHF28430.1 (Transcriptional attenuator, LytR family); SHF29073.1 (Transcriptional regulator, GntR family); SHF86787.1 (Transcriptional regulator, HxlR family); SHF89103.1 (Transcriptional regulator, HxlR family); SHF93608.1 (Transcriptional regulator, HxlR family); SHF94400.1 (Transcriptional regulator, HxlR family); SHF81206.1 (Transcriptional regulator, IclR family); SHG03623.1 (DNA-binding transcriptional regulator, MarR family); SHG06209.1 (Transcriptional regulator, IclR family); SHG09833.1 (Transcriptional regulator, GntR family); SHG10266.1 (DNA-binding transcriptional regulator, GntR family); SHG15596.1 (Transcriptional regulator, IclR family); SHG27997.1 (Transcriptional regulator, HxlR family); SHG22032.1 (DNA-binding transcriptional regulator, GntR family); SHG22867.1 (DNA-binding transcriptional regulator, PucR family); SHG49480.1 (Transcriptional regulator, HxlR family); SHG76719.1 (Acetyltransferase (GNAT) domain-containing protein); SHG76796.1 (Transcriptional regulator, HxlR family); SHG76833.1 (Peptidoglycan/LPS O-acetylase OafA/YrhL, contains acyltransferase and ); SHG77540.1 (Transcriptional regulator, IclR family); SHG81177.1 (Transcriptional regulator, HxlR family); SHH04696.1 (Transcriptional regulator, GntR family); SHH08146.1 (DNA-binding transcriptional regulator, FadR family); SHH08207.1 (gluconate:H+ symporter, GntP family) -> Mixed, incl. GntR, C-terminal, and Helix-turn-helix, HxlR type
SHE76809.1 (Transcriptional regulator, GntR family); SHE66875.1 (Uncharacterized protein YcsI, UPF0317 family); SHE67334.1 (DNA-binding transcriptional regulator, IclR family); SHE99205.1 (Transcriptional regulator, IclR family); SHF12648.1 (DNA-binding transcriptional regulator, GntR family); SHF32761.1 (Transcriptional regulator, GntR family); SHF36430.1 (Transcriptional regulator, GntR family); SHF36459.1 (Pyrrolidone-carboxylate peptidase (N-terminal pyroglutamyl peptidase)); SHF36496.1 (Mn2+ and Fe2+ transporters of the NRAMP family); pxpA (UPF0271 protein); SHF36557.1 (Sensor histidine kinase inhibitor, KipI family); SHF36599.1 (Biotin-dependent carboxylase uncharacterized domain-containing protein); SHF39567.1 (DNA-binding transcriptional regulator, GntR family); SHF29073.1 (Transcriptional regulator, GntR family); SHF81206.1 (Transcriptional regulator, IclR family); SHG06209.1 (Transcriptional regulator, IclR family); SHG09833.1 (Transcriptional regulator, GntR family); SHG10266.1 (DNA-binding transcriptional regulator, GntR family); SHG15596.1 (Transcriptional regulator, IclR family); SHG22032.1 (DNA-binding transcriptional regulator, GntR family); SHG77540.1 (Transcriptional regulator, IclR family); SHH04696.1 (Transcriptional regulator, GntR family); SHH08146.1 (DNA-binding transcriptional regulator, FadR family); SHH08207.1 (gluconate:H+ symporter, GntP family) -> GntR, C-terminal, and Transcription regulator IclR, C-terminal
SHE66875.1 (Uncharacterized protein YcsI, UPF0317 family); SHE67334.1 (DNA-binding transcriptional regulator, IclR family); SHE99205.1 (Transcriptional regulator, IclR family); SHF36459.1 (Pyrrolidone-carboxylate peptidase (N-terminal pyroglutamyl peptidase)); SHF36496.1 (Mn2+ and Fe2+ transporters of the NRAMP family); pxpA (UPF0271 protein); SHF36557.1 (Sensor histidine kinase inhibitor, KipI family); SHF36599.1 (Biotin-dependent carboxylase uncharacterized domain-containing protein); SHF81206.1 (Transcriptional regulator, IclR family); SHG06209.1 (Transcriptional regulator, IclR family); SHG15596.1 (Transcriptional regulator, IclR family); SHG77540.1 (Transcriptional regulator, IclR family) -> Transcription regulator IclR, C-terminal, and Cyclophilin-like domain superfamily
SHE66875.1 (Uncharacterized protein YcsI, UPF0317 family); SHF36496.1 (Mn2+ and Fe2+ transporters of the NRAMP family); pxpA (UPF0271 protein); SHF36557.1 (Sensor histidine kinase inhibitor, KipI family); SHF36599.1 (Biotin-dependent carboxylase uncharacterized domain-containing protein) -> Cyclophilin-like domain superfamily, and NRAMP family
SHE67334.1 (DNA-binding transcriptional regulator, IclR family); SHF81206.1 (Transcriptional regulator, IclR family); SHG06209.1 (Transcriptional regulator, IclR family); SHG15596.1 (Transcriptional regulator, IclR family); SHG77540.1 (Transcriptional regulator, IclR family) -> Transcription regulator IclR, C-terminal
SHE76809.1 (Transcriptional regulator, GntR family); SHF12648.1 (DNA-binding transcriptional regulator, GntR family); SHF32761.1 (Transcriptional regulator, GntR family); SHF36430.1 (Transcriptional regulator, GntR family); SHF39567.1 (DNA-binding transcriptional regulator, GntR family); SHF29073.1 (Transcriptional regulator, GntR family); SHG09833.1 (Transcriptional regulator, GntR family); SHG10266.1 (DNA-binding transcriptional regulator, GntR family); SHG22032.1 (DNA-binding transcriptional regulator, GntR family); SHH04696.1 (Transcriptional regulator, GntR family); SHH08146.1 (DNA-binding transcriptional regulator, FadR family); SHH08207.1 (gluconate:H+ symporter, GntP family) -> GntR, C-terminal
